Organism: Hankyongella ginsenosidimutans. Proteins placed by automatic annotation (unreviewed entries).

Sub-pathway: sirohydrochlorin from precorrin-2
Step 1 of 1: precorrin-2 dehydrogenase (EC 1.3.1.76). Genes: E6W36_05995 (A0A4D7C0M5)
  precorrin-2 + NAD(+) = sirohydrochlorin + NADH + 2 H(+) [RHEA:15613]

Not placed at a step:
Other members. Genes: cobA (E6W36_08265, A0A4D7BVJ3)

Pathway: siroheme biosynthesis (porphyrin-containing compound metabolism) in Hankyongella ginsenosidimutans.
